Organism: Setaria viridis
Source: MapMan bin assignment (PLAZA 5.0)

Genes assigned to this bin (2):
- LOC117848935 (anamorsin homolog)
- Sevir.4G181600

MapMan bin: Coenzyme metabolism > iron-sulfur cluster assembly machinery > cytosolic CIA system > assembly phase > electron donor complex > component DRE2
Identifier: 7.11.3.1.1.1
Parent bin: Coenzyme metabolism > iron-sulfur cluster assembly machinery > cytosolic CIA system > assembly phase > electron donor complex
